One subsystem of Aeromonas_bestiarum_S19_bc19__testmultiplegenomes_RAST_fbamodel_SEED_model (TheMEMOLab/SalmonMicrobialGenomeAtlas_SMGA), a genome-scale metabolic model of Aeromonas bestiarum: 21 reactions and 17 genes.
The model file names no subsystems; reactions are grouped by the subsystem or pathway that their identifiers have in BiGG, VMH, KEGG or MetaCyc, so a group may be only a fragment of its pathway.

- 4 H+ + UroporphyrinogenI → 4 CO2 + CoproporphyrinogenI in the cytosol_0. Uroporphyrinogen I carboxy-lyase (EC 4.1.1.37), encoded by Aeromonas_bestiarum_S19_bc19__testmultiplegenomes.RAST.CDS.935.
- ATP + H+ + Cob(I)yrinate diamide → Triphosphate + Adenosyl cobyrinate diamide in the cytosol_0. ATP:cob(I)yrinic acid-a,c-diamide Cobeta-adenosyltransferase (EC 2.5.1.17), encoded by Aeromonas_bestiarum_S19_bc19__testmultiplegenomes.RAST.CDS.4540 or Aeromonas_bestiarum_S19_bc19__testmultiplegenomes.RAST.CDS.1573.
- 2 5-Aminolevulinate → 2 H2O + H+ + Porphobilinogen in the cytosol_0. 5 aminolevulinate hydro lyase adding 5 aminolevulinate and cyclizing porphobilinogen forming (EC 4.2.1.24), encoded by Aeromonas_bestiarum_S19_bc19__testmultiplegenomes.RAST.CDS.1687.
- H2O + 4 Porphobilinogen → 4 NH3 + Hydroxymethylbilane in the cytosol_0. porphobilinogen 4 2 carboxyethyl 3 carboxymethylpyrrol 2 ylmethyltransferase hydrolysing (EC 2.5.1.61, 4.3.1.8), encoded by Aeromonas_bestiarum_S19_bc19__testmultiplegenomes.RAST.CDS.2131.
- Hydroxymethylbilane ⇌ H2O + UroporphyrinogenIII in the cytosol_0. Hydroxymethylbilane hydro-lyase(cyclizing) (EC 4.2.1.75), encoded by Aeromonas_bestiarum_S19_bc19__testmultiplegenomes.RAST.CDS.2130.
- 4 H+ + UroporphyrinogenIII → 4 CO2 + CoproporphyrinogenIII in the cytosol_0. Uroporphyrinogen-III carboxy-lyase (EC 4.1.1.37), encoded by Aeromonas_bestiarum_S19_bc19__testmultiplegenomes.RAST.CDS.935.
- 2 S-Adenosyl-L-methionine + CoproporphyrinogenIII → 2 CO2 + 2 L-Methionine + ProtoporphyrinogenIX + 2 5'-Deoxyadenosine in the cytosol_0. coproporphyrinogen III S adenosyl L methionine oxidoreductasedecarboxylating (EC 1.3.98.3, 1.3.99.22), encoded by Aeromonas_bestiarum_S19_bc19__testmultiplegenomes.RAST.CDS.1927.
- O2 + 2 H+ + CoproporphyrinogenIII → 2 H2O + 2 CO2 + ProtoporphyrinogenIX in the cytosol_0. Coproporphyrinogen:oxygen oxidoreductase(decarboxylating) (EC 1.3.3.3), encoded by Aeromonas_bestiarum_S19_bc19__testmultiplegenomes.RAST.CDS.1918.
- NAD + Precorrin 2 ⇌ NADH + 2 H+ + Sirohydrochlorin in the cytosol_0. S-Adenosyl-L-methionine:uroporphyrin-III C-methyltransferase (EC 1.3.1.76), encoded by Aeromonas_bestiarum_S19_bc19__testmultiplegenomes.RAST.CDS.2499 or Aeromonas_bestiarum_S19_bc19__testmultiplegenomes.RAST.CDS.1536.
- 2 H+ + Siroheme ⇌ Sirohydrochlorin + Fe2+ in the cytosol_0. S-Adenosyl-L-methionine:uroporphyrin-III C-methyltransferase (EC 4.99.1.4), encoded by Aeromonas_bestiarum_S19_bc19__testmultiplegenomes.RAST.CDS.2499 or Aeromonas_bestiarum_S19_bc19__testmultiplegenomes.RAST.CDS.1536.
- Protoporphyrin + Fe2+ ⇌ Heme + 2 H+ in the cytosol_0. protoheme ferro lyase protoporphyrin forming (EC 4.99.1.1), encoded by Aeromonas_bestiarum_S19_bc19__testmultiplegenomes.RAST.CDS.3931.
- H2O + Heme + Farnesyldiphosphate → PPi + H+ + hemeO in the cytosol_0. protoheme IX farnesyltransferase (EC 2.5.1.-), encoded by Aeromonas_bestiarum_S19_bc19__testmultiplegenomes.RAST.CDS.3297 or Aeromonas_bestiarum_S19_bc19__testmultiplegenomes.RAST.CDS.2249 or Aeromonas_bestiarum_S19_bc19__testmultiplegenomes.RAST.CDS.3298.
- O2 + 4 H+ + 4 Fe2+ → 2 H2O + 4 fe3 in the cytosol_0. Fe(II):oxygen oxidoreductase (EC 1.16.3.1), encoded by Aeromonas_bestiarum_S19_bc19__testmultiplegenomes.RAST.CDS.1188.
- 5-Aminolevulinate ⇌ L-Glutamate1-semialdehyde in the cytosol_0. (S)-4-Amino-5-oxopentanoate 4,5-aminomutase (EC 5.4.3.8), encoded by (Aeromonas_bestiarum_S19_bc19__testmultiplegenomes.RAST.CDS.15 or Aeromonas_bestiarum_S19_bc19__testmultiplegenomes.RAST.CDS.2548) or Aeromonas_bestiarum_S19_bc19__testmultiplegenomes.RAST.CDS.15.
- ATP + H+ + Cobinamide → Triphosphate + Adenosyl cobinamide in the cytosol_0. ATP:cobinamide Cobeta-adenosyltransferase (EC 2.5.1.17), encoded by Aeromonas_bestiarum_S19_bc19__testmultiplegenomes.RAST.CDS.4540 or Aeromonas_bestiarum_S19_bc19__testmultiplegenomes.RAST.CDS.1573.
- Adenosyl cobinamide + ATP → Adenosyl cobinamide phosphate + ADP + H+ in the cytosol_0. Adenosyl cobinamide kinase (EC 2.7.1.156), encoded by unknown gene.
- GTP + Adenosyl cobinamide phosphate → PPi + Adenosylcobinamide-GDP + H+ in the cytosol_0. Adenosyl cobinamide phosphate guanyltransferase (EC 2.7.7.62), encoded by unknown gene.
- alpha-Ribazole + Adenosylcobinamide-GDP → GMP + Calomide + H+ in the cytosol_0. Adenosylcobalamin 5'-phosphate synthase (EC 2.7.8.26), encoded by unknown gene.
- ATP + Cbl → Calomide + Triphosphate in the cytosol_0. ATP:cob(I)alamin Co-beta-adenosyltransferase (EC 2.5.1.17), encoded by Aeromonas_bestiarum_S19_bc19__testmultiplegenomes.RAST.CDS.4540 or Aeromonas_bestiarum_S19_bc19__testmultiplegenomes.RAST.CDS.1573.
- Nicotinate ribonucleotide + Dimethylbenzimidazole → Niacin + H+ + alpha-Ribazole 5'-phosphate in the cytosol_0. Nicotinate nucleotide dimethylbenzimidazole phospho D ribosyltransferase (EC 2.4.2.21), encoded by unknown gene.
- alpha-Ribazole 5'-phosphate + H2O → alpha-Ribazole + Phosphate in the cytosol_0. alpha-ribazole 5-phosphate phosphatase (EC 3.1.3.73), encoded by unknown gene.

Genes: Aeromonas_bestiarum_S19_bc19__testmultiplegenomes.RAST.CDS.3931, Aeromonas_bestiarum_S19_bc19__testmultiplegenomes.RAST.CDS.935, Aeromonas_bestiarum_S19_bc19__testmultiplegenomes.RAST.CDS.2131, Aeromonas_bestiarum_S19_bc19__testmultiplegenomes.RAST.CDS.2130, Aeromonas_bestiarum_S19_bc19__testmultiplegenomes.RAST.CDS.4540, Aeromonas_bestiarum_S19_bc19__testmultiplegenomes.RAST.CDS.1573, Aeromonas_bestiarum_S19_bc19__testmultiplegenomes.RAST.CDS.3297, Aeromonas_bestiarum_S19_bc19__testmultiplegenomes.RAST.CDS.2249, Aeromonas_bestiarum_S19_bc19__testmultiplegenomes.RAST.CDS.3298, Aeromonas_bestiarum_S19_bc19__testmultiplegenomes.RAST.CDS.1687, Aeromonas_bestiarum_S19_bc19__testmultiplegenomes.RAST.CDS.2499, Aeromonas_bestiarum_S19_bc19__testmultiplegenomes.RAST.CDS.1536, Aeromonas_bestiarum_S19_bc19__testmultiplegenomes.RAST.CDS.15, Aeromonas_bestiarum_S19_bc19__testmultiplegenomes.RAST.CDS.2548, Aeromonas_bestiarum_S19_bc19__testmultiplegenomes.RAST.CDS.1927, Aeromonas_bestiarum_S19_bc19__testmultiplegenomes.RAST.CDS.1918, Aeromonas_bestiarum_S19_bc19__testmultiplegenomes.RAST.CDS.1188

Subsystem: Porphyrin and chlorophyll metabolism